Regulon: Bostr.0568s0116 targets (part 1 of 4)
Species: Boechera stricta
Database: PlantRegMap
Method: promoter scan with the factor's binding motif, no further support

Genes with the motif in their promoter (5521):
Bostr.0116s0001, Bostr.0124s0002, Bostr.0124s0003, Bostr.0124s0004, Bostr.0124s0006, Bostr.0124s0016, Bostr.0124s0027, Bostr.0124s0029, Bostr.0124s0035, Bostr.0124s0037, Bostr.0124s0057, Bostr.0124s0069, Bostr.0124s0070, Bostr.0124s0077, Bostr.0124s0079, Bostr.0124s0085, Bostr.0124s0086, Bostr.0124s0087, Bostr.0124s0091, Bostr.0124s0097, Bostr.0124s0100, Bostr.0124s0104, Bostr.0124s0110, Bostr.0124s0111, Bostr.0124s0112,
Bostr.0124s0116, Bostr.0124s0128, Bostr.0124s0131, Bostr.0124s0139, Bostr.0124s0147, Bostr.0124s0150, Bostr.0124s0155, Bostr.0124s0158, Bostr.0124s0165, Bostr.0124s0178, Bostr.0124s0180, Bostr.0124s0191, Bostr.0124s0192, Bostr.0556s0003, Bostr.0556s0004, Bostr.0556s0005, Bostr.0556s0013, Bostr.0556s0018, Bostr.0556s0024, Bostr.0556s0026, Bostr.0556s0030, Bostr.0556s0039, Bostr.0556s0040, Bostr.0556s0042, Bostr.0556s0045,
Bostr.0556s0047, Bostr.0556s0051, Bostr.0556s0054, Bostr.0556s0058, Bostr.0556s0061, Bostr.0556s0064, Bostr.0556s0066, Bostr.0556s0067, Bostr.0556s0096, Bostr.0556s0100, Bostr.0556s0103, Bostr.0556s0112, Bostr.0556s0115, Bostr.0556s0118, Bostr.0556s0121, Bostr.0556s0124, Bostr.0556s0135, Bostr.0556s0152, Bostr.0556s0153, Bostr.0556s0159, Bostr.0556s0160, Bostr.0556s0165, Bostr.0556s0171, Bostr.0556s0177, Bostr.0556s0190,
Bostr.0556s0194, Bostr.0556s0203, Bostr.0556s0205, Bostr.0556s0210, Bostr.0556s0211, Bostr.0556s0212, Bostr.0556s0215, Bostr.0556s0221, Bostr.0556s0229, Bostr.0556s0233, Bostr.0556s0236, Bostr.0556s0242, Bostr.0556s0243, Bostr.0556s0253, Bostr.0556s0260, Bostr.0556s0261, Bostr.0556s0262, Bostr.0556s0268, Bostr.0556s0274, Bostr.0556s0276, Bostr.0556s0277, Bostr.0556s0280, Bostr.0556s0288, Bostr.0556s0297, Bostr.0556s0303,
Bostr.0556s0305, Bostr.0556s0310, Bostr.0556s0311, Bostr.0556s0325, Bostr.0556s0339, Bostr.0556s0344, Bostr.0556s0347, Bostr.0556s0349, Bostr.0556s0352, Bostr.0556s0370, Bostr.0556s0387, Bostr.0556s0397, Bostr.0556s0400, Bostr.0556s0401, Bostr.0556s0402, Bostr.0556s0408, Bostr.0556s0410, Bostr.0556s0411, Bostr.0556s0413, Bostr.0556s0414, Bostr.0556s0415, Bostr.0556s0416, Bostr.0556s0426, Bostr.0556s0433, Bostr.0556s0446,
Bostr.0556s0447, Bostr.0556s0449, Bostr.0556s0455, Bostr.0556s0464, Bostr.0556s0471, Bostr.0556s0472, Bostr.0556s0474, Bostr.0556s0480, Bostr.0556s0483, Bostr.0556s0486, Bostr.0556s0487, Bostr.0556s0488, Bostr.0556s0490, Bostr.0556s0498, Bostr.0556s0509, Bostr.0556s0510, Bostr.0556s0513, Bostr.0556s0522, Bostr.0556s0529, Bostr.0556s0531, Bostr.0556s0532, Bostr.0556s0533, Bostr.0556s0534, Bostr.0556s0535, Bostr.0556s0537,
Bostr.0556s0541, Bostr.0556s0546, Bostr.0556s0549, Bostr.0556s0550, Bostr.0556s0557, Bostr.0556s0568, Bostr.0556s0574, Bostr.0556s0576, Bostr.0556s0579, Bostr.0556s0580, Bostr.0556s0584, Bostr.0556s0587, Bostr.0556s0594, Bostr.0556s0599, Bostr.0556s0607, Bostr.0556s0609, Bostr.0556s0611, Bostr.0556s0618, Bostr.0556s0622, Bostr.0556s0626, Bostr.0556s0632, Bostr.0556s0633, Bostr.0556s0634, Bostr.0556s0643, Bostr.0556s0646,
Bostr.0556s0647, Bostr.0556s0650, Bostr.0556s0659, Bostr.0556s0665, Bostr.0556s0671, Bostr.0556s0674, Bostr.0556s0675, Bostr.0556s0687, Bostr.0556s0691, Bostr.0556s0699, Bostr.0556s0700, Bostr.0556s0710, Bostr.0556s0712, Bostr.0556s0716, Bostr.0556s0718, Bostr.0556s0723, Bostr.0556s0724, Bostr.0556s0733, Bostr.0556s0737, Bostr.0556s0749, Bostr.0556s0751, Bostr.0556s0752, Bostr.0556s0759, Bostr.0556s0762, Bostr.0556s0769,
Bostr.0556s0772, Bostr.0556s0774, Bostr.0556s0779, Bostr.0556s0786, Bostr.0556s0789, Bostr.0556s0794, Bostr.0556s0798, Bostr.0568s0006, Bostr.0568s0018, Bostr.0568s0019, Bostr.0568s0020, Bostr.0568s0022, Bostr.0568s0025, Bostr.0568s0026, Bostr.0568s0030, Bostr.0568s0031, Bostr.0568s0032, Bostr.0568s0044, Bostr.0568s0045, Bostr.0568s0062, Bostr.0568s0064, Bostr.0568s0067, Bostr.0568s0069, Bostr.0568s0075, Bostr.0568s0079,
Bostr.0568s0090, Bostr.0568s0091, Bostr.0568s0092, Bostr.0568s0095, Bostr.0568s0101, Bostr.0568s0105, Bostr.0568s0107, Bostr.0568s0109, Bostr.0568s0112, Bostr.0568s0113, Bostr.0568s0128, Bostr.0568s0141, Bostr.0568s0142, Bostr.0568s0147, Bostr.0568s0148, Bostr.0568s0151, Bostr.0568s0157, Bostr.0568s0158, Bostr.0568s0159, Bostr.0568s0162, Bostr.0568s0167, Bostr.0568s0170, Bostr.0568s0172, Bostr.0568s0173, Bostr.0568s0181,
Bostr.0568s0183, Bostr.0568s0185, Bostr.0568s0188, Bostr.0568s0191, Bostr.0568s0192, Bostr.0568s0195, Bostr.0568s0196, Bostr.0568s0203, Bostr.0568s0213, Bostr.0568s0214, Bostr.0568s0219, Bostr.0568s0227, Bostr.0568s0228, Bostr.0568s0230, Bostr.0568s0231, Bostr.0568s0240, Bostr.0568s0244, Bostr.0568s0258, Bostr.0568s0261, Bostr.0568s0268, Bostr.0568s0271, Bostr.0568s0273, Bostr.0568s0274, Bostr.0568s0276, Bostr.0568s0285,
Bostr.0568s0287, Bostr.0568s0289, Bostr.0568s0290, Bostr.0568s0291, Bostr.0568s0292, Bostr.0568s0293, Bostr.0568s0300, Bostr.0568s0302, Bostr.0568s0303, Bostr.0568s0306, Bostr.0568s0311, Bostr.0568s0325, Bostr.0568s0327, Bostr.0568s0331, Bostr.0568s0334, Bostr.0568s0343, Bostr.0568s0344, Bostr.0568s0345, Bostr.0568s0348, Bostr.0568s0355, Bostr.0568s0357, Bostr.0568s0362, Bostr.0568s0367, Bostr.0568s0371, Bostr.0568s0381,
Bostr.0568s0396, Bostr.0568s0402, Bostr.0568s0405, Bostr.0568s0412, Bostr.0568s0415, Bostr.0568s0418, Bostr.0568s0419, Bostr.0568s0421, Bostr.0568s0430, Bostr.0568s0435, Bostr.0568s0456, Bostr.0568s0461, Bostr.0568s0462, Bostr.0568s0467, Bostr.0568s0469, Bostr.0568s0474, Bostr.0568s0479, Bostr.0568s0480, Bostr.0568s0481, Bostr.0568s0486, Bostr.0568s0487, Bostr.0568s0493, Bostr.0568s0498, Bostr.0568s0499, Bostr.0568s0505,
Bostr.0568s0506, Bostr.0568s0517, Bostr.0568s0520, Bostr.0568s0522, Bostr.0568s0523, Bostr.0568s0525, Bostr.0568s0528, Bostr.0568s0530, Bostr.0568s0538, Bostr.0568s0539, Bostr.0568s0552, Bostr.0568s0553, Bostr.0568s0558, Bostr.0568s0559, Bostr.0568s0563, Bostr.0568s0565, Bostr.0568s0568, Bostr.0568s0572, Bostr.0568s0574, Bostr.0597s0007, Bostr.0597s0008, Bostr.0597s0019, Bostr.0597s0021, Bostr.0597s0028, Bostr.0597s0029,
Bostr.0597s0046, Bostr.0597s0050, Bostr.0597s0054, Bostr.0597s0061, Bostr.0597s0062, Bostr.0597s0067, Bostr.0597s0070, Bostr.0597s0073, Bostr.0597s0082, Bostr.0597s0085, Bostr.0597s0086, Bostr.0597s0087, Bostr.0597s0088, Bostr.0597s0092, Bostr.0597s0094, Bostr.0597s0095, Bostr.0597s0119, Bostr.0597s0130, Bostr.0597s0135, Bostr.0597s0138, Bostr.0597s0146, Bostr.0597s0151, Bostr.0597s0155, Bostr.0597s0161, Bostr.0597s0164,
Bostr.0597s0165, Bostr.0597s0168, Bostr.0597s0181, Bostr.0597s0190, Bostr.0597s0193, Bostr.0597s0194, Bostr.0597s0201, Bostr.0697s0002, Bostr.0697s0014, Bostr.0697s0015, Bostr.0697s0019, Bostr.0697s0020, Bostr.0697s0021, Bostr.0697s0023, Bostr.0697s0024, Bostr.0697s0026, Bostr.0697s0028, Bostr.0697s0029, Bostr.0697s0032, Bostr.0697s0040, Bostr.0697s0041, Bostr.0697s0042, Bostr.0697s0045, Bostr.0697s0046, Bostr.0697s0050,
Bostr.0697s0054, Bostr.0697s0058, Bostr.0697s0060, Bostr.0697s0066, Bostr.0697s0067, Bostr.0697s0079, Bostr.0697s0081, Bostr.0697s0084, Bostr.0697s0085, Bostr.0697s0090, Bostr.0697s0093, Bostr.0697s0096, Bostr.0697s0101, Bostr.0697s0104, Bostr.0697s0113, Bostr.0697s0114, Bostr.0697s0118, Bostr.0697s0119, Bostr.0697s0139, Bostr.0697s0142, Bostr.0697s0144, Bostr.0697s0145, Bostr.0697s0149, Bostr.0697s0151, Bostr.0697s0155,
Bostr.0899s0004, Bostr.10040s0004, Bostr.10040s0009, Bostr.10040s0016, Bostr.10040s0032, Bostr.10040s0051, Bostr.10040s0059, Bostr.10040s0060, Bostr.10040s0061, Bostr.10040s0063, Bostr.10040s0064, Bostr.10040s0078, Bostr.10040s0085, Bostr.10040s0087, Bostr.10040s0088, Bostr.10040s0091, Bostr.10040s0092, Bostr.10040s0106, Bostr.10040s0110, Bostr.10040s0115, Bostr.10040s0119, Bostr.10040s0120, Bostr.10040s0122, Bostr.10040s0123, Bostr.10040s0126,
Bostr.10040s0147, Bostr.10040s0151, Bostr.10040s0158, Bostr.10040s0159, Bostr.10040s0167, Bostr.10040s0172, Bostr.10040s0176, Bostr.10040s0179, Bostr.10040s0180, Bostr.10040s0187, Bostr.10040s0200, Bostr.10040s0201, Bostr.10040s0206, Bostr.10040s0207, Bostr.10040s0210, Bostr.10040s0211, Bostr.10040s0214, Bostr.10040s0215, Bostr.10040s0219, Bostr.10040s0224, Bostr.10040s0233, Bostr.10040s0244, Bostr.10040s0248, Bostr.10040s0273, Bostr.10040s0274,
Bostr.10040s0275, Bostr.10040s0281, Bostr.10040s0288, Bostr.10040s0294, Bostr.10040s0306, Bostr.10040s0312, Bostr.10040s0329, Bostr.10040s0336, Bostr.10040s0338, Bostr.10040s0342, Bostr.10058s0009, Bostr.10058s0025, Bostr.10058s0026, Bostr.10058s0030, Bostr.10058s0031, Bostr.10058s0036, Bostr.10058s0042, Bostr.10058s0046, Bostr.10058s0053, Bostr.10058s0054, Bostr.10064s0001, Bostr.10064s0002, Bostr.10064s0005, Bostr.10064s0014, Bostr.10064s0025,
Bostr.10064s0026, Bostr.10064s0039, Bostr.10064s0043, Bostr.10064s0052, Bostr.10064s0059, Bostr.10064s0061, Bostr.10064s0066, Bostr.10064s0068, Bostr.10064s0075, Bostr.10064s0076, Bostr.10064s0077, Bostr.10089s0005, Bostr.10089s0007, Bostr.10089s0016, Bostr.10089s0017, Bostr.10089s0034, Bostr.10199s0004, Bostr.10199s0005, Bostr.10199s0013, Bostr.10199s0025, Bostr.10199s0027, Bostr.10199s0034, Bostr.10199s0036, Bostr.10199s0037, Bostr.10199s0047,
Bostr.10199s0051, Bostr.10199s0052, Bostr.10199s0062, Bostr.10199s0066, Bostr.10199s0069, Bostr.10199s0075, Bostr.10199s0081, Bostr.10199s0085, Bostr.10199s0089, Bostr.10199s0091, Bostr.10199s0092, Bostr.10199s0098, Bostr.10199s0099, Bostr.10199s0104, Bostr.10199s0106, Bostr.10199s0114, Bostr.10199s0117, Bostr.10199s0119, Bostr.10199s0120, Bostr.10199s0126, Bostr.10199s0128, Bostr.10199s0130, Bostr.10199s0131, Bostr.10199s0146, Bostr.10199s0147,
Bostr.10199s0148, Bostr.10199s0150, Bostr.10199s0153, Bostr.10199s0162, Bostr.1025s0002, Bostr.10273s0005, Bostr.10273s0009, Bostr.10273s0013, Bostr.10273s0015, Bostr.10273s0019, Bostr.10273s0021, Bostr.10273s0022, Bostr.10273s0028, Bostr.10273s0029, Bostr.10273s0030, Bostr.10273s0039, Bostr.10273s0049, Bostr.10273s0061, Bostr.10273s0063, Bostr.10273s0064, Bostr.10273s0065, Bostr.10273s0067, Bostr.10273s0068, Bostr.10273s0070, Bostr.10273s0074,
Bostr.10273s0077, Bostr.10273s0088, Bostr.10273s0093, Bostr.10273s0096, Bostr.10273s0097, Bostr.10273s0099, Bostr.10273s0102, Bostr.10273s0103, Bostr.10273s0105, Bostr.10273s0106, Bostr.10273s0112, Bostr.10273s0113, Bostr.10273s0115, Bostr.10273s0116, Bostr.10273s0117, Bostr.10273s0127, Bostr.10273s0136, Bostr.10273s0137, Bostr.10273s0138, Bostr.10273s0139, Bostr.10273s0143, Bostr.10273s0146, Bostr.10273s0149, Bostr.10273s0156, Bostr.10273s0157,
Bostr.10273s0159, Bostr.10273s0165, Bostr.10273s0166, Bostr.10273s0172, Bostr.10273s0173, Bostr.10273s0175, Bostr.10273s0180, Bostr.10273s0190, Bostr.10273s0191, Bostr.10273s0193, Bostr.10273s0196, Bostr.10273s0207, Bostr.10273s0213, Bostr.10273s0215, Bostr.10273s0216, Bostr.10273s0241, Bostr.10273s0243, Bostr.10273s0244, Bostr.10273s0254, Bostr.10273s0260, Bostr.10273s0273, Bostr.10273s0274, Bostr.10273s0275, Bostr.10273s0284, Bostr.10273s0288,
Bostr.10273s0289, Bostr.10273s0294, Bostr.10273s0295, Bostr.10273s0296, Bostr.10273s0297, Bostr.10273s0298, Bostr.10273s0301, Bostr.10273s0302, Bostr.10273s0304, Bostr.10273s0306, Bostr.10273s0308, Bostr.10273s0310, Bostr.10273s0312, Bostr.10273s0315, Bostr.10273s0325, Bostr.10273s0326, Bostr.10273s0329, Bostr.10273s0335, Bostr.10273s0337, Bostr.10273s0349, Bostr.10273s0355, Bostr.10273s0360, Bostr.10273s0362, Bostr.10273s0363, Bostr.10273s0368,
Bostr.10273s0374, Bostr.10273s0376, Bostr.10273s0382, Bostr.10273s0385, Bostr.10273s0390, Bostr.10273s0393, Bostr.10273s0394, Bostr.10273s0395, Bostr.10273s0397, Bostr.10273s0403, Bostr.10273s0405, Bostr.10273s0424, Bostr.10273s0427, Bostr.10273s0438, Bostr.10273s0444, Bostr.10273s0445, Bostr.10273s0452, Bostr.10273s0456, Bostr.10273s0460, Bostr.10273s0463, Bostr.10273s0464, Bostr.10273s0474, Bostr.10273s0476, Bostr.10273s0488, Bostr.1040s0003,
Bostr.1040s0004, Bostr.1040s0022, Bostr.1040s0023, Bostr.1040s0024, Bostr.1040s0026, Bostr.1040s0044, Bostr.1040s0050, Bostr.1040s0054, Bostr.1040s0062, Bostr.1040s0066, Bostr.1040s0073, Bostr.1040s0074, Bostr.1040s0075, Bostr.1040s0078, Bostr.1040s0084, Bostr.10689s0005, Bostr.10689s0009, Bostr.10689s0014, Bostr.10689s0015, Bostr.10689s0019, Bostr.10689s0027, Bostr.10689s0030, Bostr.10689s0039, Bostr.10689s0043, Bostr.10689s0046,
Bostr.10689s0051, Bostr.10689s0059, Bostr.10689s0060, Bostr.10689s0082, Bostr.10689s0086, Bostr.10689s0088, Bostr.10689s0089, Bostr.10689s0092, Bostr.10689s0093, Bostr.10689s0094, Bostr.10689s0096, Bostr.10689s0097, Bostr.10689s0100, Bostr.10689s0101, Bostr.10689s0107, Bostr.10689s0108, Bostr.10689s0122, Bostr.10689s0127, Bostr.10689s0128, Bostr.10689s0134, Bostr.10689s0135, Bostr.10689s0136, Bostr.11214s0001, Bostr.11214s0003, Bostr.11352s0001,
Bostr.11488s0002, Bostr.11568s0001, Bostr.11568s0010, Bostr.11568s0011, Bostr.11568s0012, Bostr.11568s0013, Bostr.11568s0018, Bostr.11568s0022, Bostr.11568s0029, Bostr.11568s0038, Bostr.11568s0039, Bostr.11568s0052, Bostr.11654s0001, Bostr.11774s0002, Bostr.11774s0004, Bostr.11774s0005, Bostr.11781s0001, Bostr.11793s0007, Bostr.11793s0008, Bostr.11793s0015, Bostr.11793s0017, Bostr.11793s0021, Bostr.11793s0037, Bostr.11793s0039, Bostr.11793s0041,
Bostr.11793s0044, Bostr.11793s0052, Bostr.11793s0058, Bostr.11793s0063, Bostr.11793s0065, Bostr.11793s0071, Bostr.11793s0076, Bostr.11793s0080, Bostr.11793s0085, Bostr.11793s0092, Bostr.11793s0095, Bostr.11793s0097, Bostr.11793s0099, Bostr.11793s0101, Bostr.11793s0102, Bostr.11793s0103, Bostr.11793s0114, Bostr.11793s0115, Bostr.11793s0118, Bostr.11793s0120, Bostr.11793s0121, Bostr.11903s0001, Bostr.12135s0001, Bostr.12228s0001, Bostr.12302s0003,
Bostr.12302s0004, Bostr.12302s0005, Bostr.12302s0007, Bostr.12302s0011, Bostr.12302s0018, Bostr.12302s0025, Bostr.12302s0028, Bostr.12302s0031, Bostr.12302s0048, Bostr.12302s0049, Bostr.12302s0050, Bostr.12302s0053, Bostr.12302s0060, Bostr.12302s0061, Bostr.12302s0062, Bostr.12302s0067, Bostr.12302s0078, Bostr.12302s0081, Bostr.12302s0104, Bostr.12302s0108, Bostr.12302s0114, Bostr.12302s0119, Bostr.12302s0128, Bostr.12302s0130, Bostr.12302s0136,
Bostr.12302s0137, Bostr.12302s0143, Bostr.12302s0145, Bostr.12302s0148, Bostr.12302s0152, Bostr.12302s0156, Bostr.12302s0157, Bostr.12302s0158, Bostr.12468s0001, Bostr.12468s0004, Bostr.12587s0001, Bostr.12587s0003, Bostr.12645s0001, Bostr.12645s0011, Bostr.12645s0020, Bostr.12645s0023, Bostr.12645s0025, Bostr.12645s0027, Bostr.12645s0036, Bostr.12645s0039, Bostr.12645s0041, Bostr.12645s0043, Bostr.12659s0005, Bostr.12659s0009, Bostr.12659s0010,
Bostr.12659s0015, Bostr.12659s0024, Bostr.12659s0028, Bostr.12659s0034, Bostr.12659s0036, Bostr.12659s0041, Bostr.12659s0042, Bostr.12659s0045, Bostr.12659s0052, Bostr.12659s0054, Bostr.12659s0063, Bostr.12659s0066, Bostr.12659s0067, Bostr.12659s0075, Bostr.12659s0078, Bostr.12659s0079, Bostr.12659s0080, Bostr.12659s0081, Bostr.12659s0083, Bostr.12659s0093, Bostr.12659s0095, Bostr.12659s0096, Bostr.12659s0102, Bostr.12659s0104, Bostr.12659s0107,
Bostr.12659s0108, Bostr.12659s0116, Bostr.12659s0118, Bostr.12659s0123, Bostr.12659s0124, Bostr.12659s0125, Bostr.12659s0127, Bostr.12659s0128, Bostr.12659s0130, Bostr.12659s0134, Bostr.12659s0136, Bostr.12659s0137, Bostr.12659s0156, Bostr.12659s0170, Bostr.12659s0178, Bostr.12659s0180, Bostr.12659s0183, Bostr.12659s0193, Bostr.12659s0200, Bostr.12659s0216, Bostr.12659s0219, Bostr.12659s0224, Bostr.12659s0226, Bostr.12659s0232, Bostr.12659s0235,
Bostr.12659s0251, Bostr.12659s0252, Bostr.12659s0256, Bostr.12659s0258, Bostr.12659s0261, Bostr.12659s0263, Bostr.12659s0267, Bostr.12659s0268, Bostr.12659s0280, Bostr.12659s0285, Bostr.12659s0293, Bostr.12659s0295, Bostr.12659s0297, Bostr.12659s0298, Bostr.12659s0304, Bostr.12659s0313, Bostr.12659s0315, Bostr.12659s0322, Bostr.12659s0327, Bostr.12659s0328, Bostr.12659s0335, Bostr.12659s0339, Bostr.12659s0343, Bostr.12659s0352, Bostr.12659s0353,
Bostr.12659s0376, Bostr.12659s0378, Bostr.12659s0381, Bostr.12659s0382, Bostr.12659s0386, Bostr.12659s0392, Bostr.12659s0398, Bostr.12659s0399, Bostr.12659s0404, Bostr.12659s0411, Bostr.12659s0412, Bostr.12659s0416, Bostr.12659s0420, Bostr.12659s0427, Bostr.12722s0001, Bostr.12722s0008, Bostr.12722s0015, Bostr.12722s0021, Bostr.12722s0035, Bostr.12722s0040, Bostr.12845s0001, Bostr.12911s0002, Bostr.12911s0003, Bostr.12938s0005, Bostr.13083s0001,
Bostr.13083s0003, Bostr.13083s0005, Bostr.13083s0010, Bostr.13083s0013, Bostr.13083s0018, Bostr.13083s0022, Bostr.13083s0028, Bostr.13083s0029, Bostr.13083s0037, Bostr.13083s0040, Bostr.13083s0060, Bostr.13083s0062, Bostr.13129s0003, Bostr.13129s0006, Bostr.13129s0010, Bostr.13129s0027, Bostr.13129s0041, Bostr.13129s0042, Bostr.13129s0043, Bostr.13129s0049, Bostr.13129s0054, Bostr.13129s0055, Bostr.13129s0059, Bostr.13129s0070, Bostr.13129s0072,
Bostr.13129s0073, Bostr.13129s0077, Bostr.13129s0082, Bostr.13129s0085, Bostr.13129s0090, Bostr.13129s0098, Bostr.13129s0099, Bostr.13129s0108, Bostr.13129s0111, Bostr.13129s0122, Bostr.13129s0123, Bostr.13129s0124, Bostr.13129s0127, Bostr.13129s0131, Bostr.13129s0136, Bostr.13129s0141, Bostr.13129s0142, Bostr.13129s0143, Bostr.13129s0146, Bostr.13129s0152, Bostr.13129s0159, Bostr.13129s0164, Bostr.13129s0166, Bostr.13129s0168, Bostr.13129s0177,
Bostr.13129s0180, Bostr.13129s0185, Bostr.13129s0188, Bostr.13129s0190, Bostr.13129s0194, Bostr.13129s0196, Bostr.13129s0198, Bostr.13129s0202, Bostr.13129s0206, Bostr.13129s0209, Bostr.13129s0221, Bostr.13129s0223, Bostr.13129s0227, Bostr.13129s0228, Bostr.13129s0232, Bostr.13129s0234, Bostr.13129s0236, Bostr.13129s0237, Bostr.13129s0238, Bostr.13129s0239, Bostr.13129s0243, Bostr.13129s0249, Bostr.13129s0251, Bostr.13129s0254, Bostr.13129s0268,
Bostr.13129s0276, Bostr.13129s0277, Bostr.13129s0288, Bostr.13129s0298, Bostr.13129s0303, Bostr.13129s0305, Bostr.13129s0306, Bostr.13129s0311, Bostr.13129s0313, Bostr.13129s0320, Bostr.13129s0332, Bostr.13129s0333, Bostr.13129s0334, Bostr.13129s0339, Bostr.13129s0352, Bostr.13129s0354, Bostr.13129s0362, Bostr.13129s0363, Bostr.13129s0364, Bostr.13129s0365, Bostr.13129s0366, Bostr.13129s0379, Bostr.13129s0388, Bostr.13129s0395, Bostr.13129s0396,
Bostr.13129s0398, Bostr.13129s0401, Bostr.13129s0402, Bostr.13129s0406, Bostr.13129s0413, Bostr.13129s0414, Bostr.13129s0417, Bostr.13129s0418, Bostr.13129s0423, Bostr.13129s0425, Bostr.13129s0426, Bostr.13129s0427, Bostr.13129s0428, Bostr.13129s0432, Bostr.13129s0442, Bostr.13129s0450, Bostr.13129s0457, Bostr.13129s0460, Bostr.13129s0463, Bostr.13129s0469, Bostr.13129s0475, Bostr.13129s0478, Bostr.13129s0479, Bostr.13129s0485, Bostr.13129s0493,
Bostr.13129s0502, Bostr.13129s0505, Bostr.13129s0506, Bostr.13130s0001, Bostr.13158s0010, Bostr.13158s0011, Bostr.13158s0020, Bostr.13158s0021, Bostr.13158s0027, Bostr.13158s0029, Bostr.13158s0041, Bostr.13158s0049, Bostr.13158s0050, Bostr.13158s0055, Bostr.13158s0058, Bostr.13158s0061, Bostr.13158s0066, Bostr.13158s0067, Bostr.13158s0072, Bostr.13158s0079, Bostr.13158s0083, Bostr.13158s0087, Bostr.13158s0105, Bostr.13158s0108, Bostr.13158s0112,
Bostr.13158s0113, Bostr.13158s0114, Bostr.13158s0117, Bostr.13158s0118, Bostr.13158s0126, Bostr.13158s0127, Bostr.13158s0132, Bostr.13158s0135, Bostr.13158s0140, Bostr.13158s0142, Bostr.13158s0157, Bostr.13158s0159, Bostr.13158s0160, Bostr.13158s0183, Bostr.13158s0185, Bostr.13158s0188, Bostr.13158s0193, Bostr.13158s0196, Bostr.13158s0202, Bostr.13158s0208, Bostr.13158s0214, Bostr.13158s0219, Bostr.13158s0233, Bostr.13158s0234, Bostr.13158s0242,
Bostr.13158s0248, Bostr.13158s0252, Bostr.13158s0265, Bostr.13158s0282, Bostr.13158s0284, Bostr.13158s0286, Bostr.13158s0291, Bostr.13158s0293, Bostr.13158s0299, Bostr.13158s0303, Bostr.13158s0313, Bostr.13158s0314, Bostr.13158s0316, Bostr.13158s0318, Bostr.13158s0321, Bostr.13158s0324, Bostr.13158s0325, Bostr.13158s0328, Bostr.13158s0330, Bostr.13158s0332, Bostr.13158s0333, Bostr.13158s0338, Bostr.13158s0339, Bostr.13158s0344, Bostr.13158s0355,
Bostr.13158s0358, Bostr.13175s0017, Bostr.13175s0020, Bostr.13175s0024, Bostr.13175s0033, Bostr.13175s0034, Bostr.13175s0044, Bostr.13175s0048, Bostr.13175s0055, Bostr.13175s0056, Bostr.13175s0059, Bostr.13175s0060, Bostr.13175s0063, Bostr.13175s0071, Bostr.13175s0073, Bostr.13175s0075, Bostr.13175s0076, Bostr.13175s0077, Bostr.13175s0083, Bostr.13175s0087, Bostr.13175s0088, Bostr.13175s0090, Bostr.13175s0091, Bostr.13175s0093, Bostr.13175s0094,
Bostr.13175s0098, Bostr.13208s0006, Bostr.13208s0008, Bostr.13208s0011, Bostr.13208s0012, Bostr.13208s0015, Bostr.13208s0020, Bostr.13208s0022, Bostr.13208s0024, Bostr.13208s0025, Bostr.13208s0029, Bostr.13208s0036, Bostr.13208s0037, Bostr.13208s0043, Bostr.13208s0045, Bostr.13208s0046, Bostr.13208s0048, Bostr.13208s0052, Bostr.13208s0055, Bostr.13404s0001, Bostr.13404s0008, Bostr.13404s0010, Bostr.13404s0019, Bostr.13404s0020, Bostr.13404s0022,
Bostr.13404s0025, Bostr.13404s0027, Bostr.13404s0042, Bostr.13404s0049, Bostr.13404s0053, Bostr.13404s0065, Bostr.13404s0080, Bostr.13404s0083, Bostr.13671s0003, Bostr.13671s0007, Bostr.13671s0016, Bostr.13671s0028, Bostr.13671s0037, Bostr.13671s0043, Bostr.13671s0044, Bostr.13671s0046, Bostr.13671s0053, Bostr.13671s0055, Bostr.13671s0057, Bostr.13671s0058, Bostr.13671s0059, Bostr.13671s0062, Bostr.13671s0063, Bostr.13671s0079, Bostr.13671s0092,
Bostr.13671s0097, Bostr.13671s0103, Bostr.13671s0107, Bostr.13671s0110, Bostr.13671s0114, Bostr.13671s0123, Bostr.13671s0134, Bostr.13671s0139, Bostr.13671s0151, Bostr.13671s0153, Bostr.13671s0157, Bostr.13671s0163, Bostr.13671s0164, Bostr.13671s0169, Bostr.13671s0170, Bostr.13671s0175, Bostr.13671s0190, Bostr.13671s0207, Bostr.13671s0208, Bostr.13671s0209, Bostr.13671s0211, Bostr.13671s0215, Bostr.13671s0216, Bostr.13671s0219, Bostr.13671s0221,
Bostr.13671s0224, Bostr.13671s0227, Bostr.13671s0228, Bostr.13671s0232, Bostr.13671s0235, Bostr.13671s0236, Bostr.13671s0237, Bostr.13671s0238, Bostr.13671s0243, Bostr.13671s0252, Bostr.13671s0256, Bostr.13671s0264, Bostr.13671s0268, Bostr.13671s0285, Bostr.13671s0287, Bostr.13671s0300, Bostr.13671s0319, Bostr.13671s0343, Bostr.13671s0346, Bostr.13671s0348, Bostr.13671s0352, Bostr.13671s0353, Bostr.13671s0355, Bostr.13671s0357, Bostr.13671s0360,
Bostr.13671s0363, Bostr.13671s0366, Bostr.13671s0367, Bostr.13671s0368, Bostr.13671s0372, Bostr.13671s0375, Bostr.13671s0382, Bostr.13671s0386, Bostr.13671s0391, Bostr.13671s0406, Bostr.13671s0407, Bostr.13671s0411, Bostr.13671s0414, Bostr.13671s0418, Bostr.13671s0420, Bostr.13671s0421, Bostr.13671s0422, Bostr.13671s0427, Bostr.13671s0428, Bostr.13671s0430, Bostr.13671s0434, Bostr.13671s0440, Bostr.13671s0443, Bostr.13671s0445, Bostr.13671s0455,
Bostr.13671s0456, Bostr.13671s0457, Bostr.13671s0462, Bostr.13671s0467, Bostr.13671s0470, Bostr.13671s0471, Bostr.13671s0474, Bostr.13671s0476, Bostr.13671s0479, Bostr.13671s0483, Bostr.13671s0486, Bostr.13709s0001, Bostr.13944s0001, Bostr.13944s0002, Bostr.14289s0001, Bostr.14419s0012, Bostr.14419s0014, Bostr.14419s0018, Bostr.14419s0025, Bostr.14419s0027, Bostr.14419s0031, Bostr.14419s0032, Bostr.14419s0035, Bostr.14419s0039, Bostr.14419s0050,
Bostr.14419s0052, Bostr.14419s0053, Bostr.14419s0054, Bostr.14419s0059, Bostr.14419s0061, Bostr.14419s0062, Bostr.14419s0064, Bostr.14419s0065, Bostr.14419s0067, Bostr.14419s0069, Bostr.14419s0070, Bostr.14419s0074, Bostr.14419s0075, Bostr.14547s0001, Bostr.14547s0019, Bostr.14547s0023, Bostr.14547s0026, Bostr.14547s0029, Bostr.14547s0031, Bostr.1460s0003, Bostr.1460s0007, Bostr.1460s0016, Bostr.1460s0021, Bostr.1460s0022, Bostr.1460s0030,
Bostr.1460s0037, Bostr.1460s0038, Bostr.1460s0040, Bostr.1460s0041, Bostr.1460s0043, Bostr.1460s0056, Bostr.1460s0057, Bostr.1460s0058, Bostr.1460s0064, Bostr.1460s0071, Bostr.1460s0086, Bostr.1460s0090, Bostr.1460s0095, Bostr.1460s0096, Bostr.1460s0102, Bostr.1460s0103, Bostr.1460s0114, Bostr.1460s0116, Bostr.1460s0117, Bostr.1460s0120, Bostr.1460s0121, Bostr.1460s0128, Bostr.1460s0130, Bostr.1460s0131, Bostr.1460s0135,
Bostr.1460s0140, Bostr.1460s0146, Bostr.1460s0148, Bostr.1460s0149, Bostr.1460s0150, Bostr.1460s0152, Bostr.1460s0153, Bostr.1460s0154, Bostr.1460s0159, Bostr.1460s0160, Bostr.1460s0168, Bostr.1460s0170, Bostr.1460s0171, Bostr.1460s0176, Bostr.1460s0192, Bostr.1460s0193, Bostr.1460s0200, Bostr.1460s0204, Bostr.1460s0216, Bostr.14712s0001, Bostr.14881s0004, Bostr.14881s0011, Bostr.15089s0002, Bostr.15374s0003, Bostr.15374s0007,
Bostr.15374s0008, Bostr.15412s0001, Bostr.15654s0004, Bostr.15654s0009, Bostr.15654s0011, Bostr.15654s0013, Bostr.15654s0017, Bostr.15654s0018, Bostr.15654s0023, Bostr.15654s0025, Bostr.15654s0029, Bostr.15654s0033, Bostr.15654s0037, Bostr.15654s0040, Bostr.15654s0044, Bostr.15654s0046, Bostr.15654s0047, Bostr.15654s0049, Bostr.15654s0053, Bostr.15654s0056, Bostr.15654s0080, Bostr.15654s0088, Bostr.15654s0091, Bostr.15654s0095, Bostr.15654s0097
